# Cell cycle organisation > DNA replication > maturation > auxiliary factor (JHS1/DNA2)

Organism: Sorghum bicolor
Source: MapMan bin assignment (PLAZA 5.0)

Genes assigned to this bin (1):
- LOC8071074 (DNA replication ATP-dependent helicase/nuclease DNA2)

Identifier: 13.2.4.4
Parent bin: Cell cycle organisation > DNA replication > maturation
